Arginine biosynthesis in Candidatus Filomicrobium marinum strain Y

Genome GCF_000981545.1 (Alphaproteobacteria); 11 of 12 orthologous groups present.

- ArgA, N-acetylglutamate synthase (COG1246; EC 2.3.1.1): YBN1229_RS13125 (WP_052743927.1, 188 aa), YBN1229_RS15310 (WP_244466774.1, 147 aa)
- ArgJ, Glutamate N-acetyltransferase (ornithine transacetylase) (COG1364; EC 2.3.1.1;EC 2.3.1.35): YBN1229_RS03630 (WP_046476750.1, 415 aa)
- ArgB, N-acetylglutamate kinase (COG0548; EC 2.7.2.8): YBN1229_RS04320 (WP_046479954.1, 305 aa)
- ArgC, N-acetyl-gamma-glutamylphosphate reductase (COG0002; EC 1.2.1.38): YBN1229_RS12410 (WP_046479046.1, 309 aa)
- ArgD, Acetylornithine aminotransferase (COG4992; EC 2.6.1.11;EC 2.6.1.17): YBN1229_RS06050 (WP_046477377.1, 389 aa)
- ArgE, Acetylornithine deacetylase (COG0624; EC 3.5.1.16): YBN1229_RS00425 (WP_046475302.1, 466 aa), YBN1229_RS06065 (WP_046477379.1, 385 aa), YBN1229_RS06105 (WP_046477386.1, 391 aa)
- CarA, Carbamoylphosphate synthase small subunit (COG0505; EC 6.3.5.5): YBN1229_RS13985 (WP_046478631.1, 407 aa)
- CarB, Carbamoylphosphate synthase large subunit (COG0458; EC 6.3.5.5): YBN1229_RS14000 (WP_046478628.1, 1093 aa)
- ArgF, Ornithine carbamoyltransferase (COG0078; EC 2.1.3.3): YBN1229_RS06055 (WP_046477378.1, 306 aa)
- ArgG, Argininosuccinate synthase (COG0137; EC 6.3.4.5): YBN1229_RS04095 (WP_046476904.1, 420 aa)
- ArgH, Argininosuccinate lyase (COG0165; EC 4.3.2.1): YBN1229_RS06130 (WP_046477391.1, 461 aa)
Not found in this genome: ArgD (COG0160)
